MapMan bin: RNA processing > RNA 5'-end capping
Species: Citrus clementina
Database: MapMan bin assignment (PLAZA 5.0)
Identifier: 16.1
Parent bin: RNA processing
Child terms with annotated genes: RNA processing > RNA 5'-end capping > mRNA capping enzyme (1); RNA processing > RNA 5'-end capping > mRNA cap methyltransferase (2); RNA processing > RNA 5'-end capping > CBP80-CBP20 mRNA Cap-Binding complex (CBC) (2)

RNA processing > RNA 5'-end capping > mRNA capping enzyme (1):
- LOC18039671 (mRNA-capping enzyme)

RNA processing > RNA 5'-end capping > mRNA cap methyltransferase (2):
- LOC18045214 (mRNA cap guanine-N7 methyltransferase 2)
- LOC18054576 (mRNA cap guanine-N7 methyltransferase 1)

RNA processing > RNA 5'-end capping > CBP80-CBP20 mRNA Cap-Binding complex (CBC) (2):
LOC18053147, LOC18053421
